MapMan bin: Protein translocation > chloroplast > thylakoid membrane SRP insertion system > SRP43-SRP54 transit complex
Species: Punica granatum
Database: MapMan bin assignment (PLAZA 5.0)
Identifier: 23.1.7.3
Parent bin: Protein translocation > chloroplast > thylakoid membrane SRP insertion system
Child terms with annotated genes: Protein translocation > chloroplast > thylakoid membrane SRP insertion system > SRP43-SRP54 transit complex > component cpSRP43 (1); Protein translocation > chloroplast > thylakoid membrane SRP insertion system > SRP43-SRP54 transit complex > component cpSRP54 (1)

Protein translocation > chloroplast > thylakoid membrane SRP insertion system > SRP43-SRP54 transit complex > component cpSRP43 (1):
- PGR142G0431

Protein translocation > chloroplast > thylakoid membrane SRP insertion system > SRP43-SRP54 transit complex > component cpSRP54 (1):
- PGR004G0555
